Organism: Candidatus Methanogranum sp. U3.2.1, genome GCA_019262145.1 (Thermoplasmatota); 7 of 12 orthologous groups of one pathway present.

- ArfB, 2-amino-5-formylamino-6-ribosylaminopyrimidin-4-one 5'-monophosphate deformylase (COG1402; EC 3.5.1.102): KRP56_01490 (UAL07959.1, 243 aa)
- RibD2, 5-amino-6-(5-phosphoribosylamino)uracil reductase (COG1985; EC 1.1.1.193): KRP56_01265 (UAL07920.1, 209 aa)
- RibB, 3,4-dihydroxy-2-butanone 4-phosphate synthase (COG0108; EC 4.1.99.12): KRP56_03310 (UAL08287.1, 236 aa)
- RibE, 6,7-dimethyl-8-ribityllumazine synthase (COG0054; EC 2.5.1.78): KRP56_03295 (UAL08284.1, 138 aa)
- RibCA, Archaeal riboflavin synthase (COG1731; EC 2.5.1.9): KRP56_03300 (UAL08285.1, 156 aa)
- RifK, Archaeal riboflavin kinase (COG1339; EC 2.7.1.161): KRP56_00850 (UAL07845.1, 218 aa)
- RibL, FAD synthase (COG0615; EC 2.7.7.2): KRP56_03305 (UAL08286.1, 139 aa)
Not found in this genome: ribA (COG0807), gch3 (COG2429), RibD1 (COG0117), RibC (COG0307), RibF1 (COG0196)

Pathway or system: Riboflavin/FAD biosynthesis.
